Organism: Cardamine hirsuta
Source: MapMan bin assignment (PLAZA 5.0)

Genes assigned to this bin (2):
- CARHR071100
- CARHR102210

MapMan bin: Lipid metabolism > lipid trafficking > endoplasmic reticulum-plastid lipid transfer > long-chain acyl-CoA synthetase (LACS9)
Identifier: 5.8.2.5
Parent bin: Lipid metabolism > lipid trafficking > endoplasmic reticulum-plastid lipid transfer
